Type III secretion system in Labilibaculum antarcticum SPP2

Genome GCF_002356295.1 (Bacteroidota); 2 of 37 orthologous groups present.

- MltE, Lytic murein transglycosylase or regulatory protein (may contain LysM/invasin domain), includes type III secretion system proteins IagB/IpgF/YsaH (COG0741): ALGA_RS06485 (WP_096428554.1, 566 aa), ALGA_RS12195 (WP_096429558.1, 330 aa)
- YopM, Type III secretion system effector YopM, contains leucine-rich repeats (COG4886): ALGA_RS11545 (WP_096429444.1, 2572 aa), ALGA_RS21390 (WP_096432817.1, 203 aa)
Not found in this genome: FlgN (COG3418), LcrH (COG6021), LcrQ (COG6030), SctA (COG6009), SctB (COG6010), SctD (COG6011), SctE (COG5613), SctF (COG6012), SctG (COG3126), SctI (COG6013), SctJ (COG4669), SctK (COG6014), SctL (COG1317), SctN (COG1157), SctO (COG6015), SctP (COG6016), SctQ (COG1886), SctR (COG4790), SctS (COG4794), SctT (COG4791), SctU (COG4792), SctV (COG4789), SctW (COG6017), SycN (COG6023), TyeA (COG6024), YlqH (COG2257), YopE (COG6025), YopH (COG5599), YopP (COG6026), YopR (COG6028), YopT (COG6029), YscB (COG6020), YscE (COG6019), YscG (COG6018), YscX (COG6022)
